Organism: Basilea psittacipulmonis DSM 24701. Proteins placed by automatic annotation (unreviewed entries).

Sub-pathway: UMP from uracil
Step 1 of 1: uracil phosphoribosyltransferase (EC 2.4.2.9). Genes: upp (IX83_02040, A0A077DBR1)
  UMP + diphosphate = 5-phospho-alpha-D-ribose 1-diphosphate + uracil [RHEA:13017]

Pathway: UMP biosynthesis via salvage pathway (pyrimidine metabolism) in Basilea psittacipulmonis DSM 24701.
